Tryptophan metabolism - Halorubrum xinjiangense MBLA0028
KEGG pathway hxj00380
Organism: Halorubrum xinjiangense MBLA0028
Genes are placed on KEGG's reference pathway by orthology. The organism may not use every step.
Only part of this genome's gene assignments is listed here.
Class: Metabolism > Amino acid metabolism

Reactions
* 2-Oxoadipate => Glutaryl-CoA. 2-Oxoadipate + CoA + NAD+ <=> Glutaryl-CoA + CO2 + NADH + H+ (R01933, EC 1.2.1.-). Catalysed by dihydrolipoyl dehydrogenase: lpdA (ACOZ35_12795).
